Organism: Casimicrobium huifangae SJ-1, genome GCF_009746125.1 (Betaproteobacteria); 15 of 15 orthologous groups of one pathway present.

- AccA, Acetyl-CoA carboxylase alpha subunit (COG0825; EC 6.4.1.2): FKL89_RS08435 (WP_156862336.1, 322 aa)
- AccB, Biotin carboxyl carrier protein (COG0511): FKL89_RS03990 (WP_156861540.1, 161 aa)
- AccC, Biotin carboxylase (COG0439; EC 6.3.4.14): FKL89_RS03995 (WP_156864533.1, 452 aa), FKL89_RS08855 (WP_156862411.1, 440 aa)
- AccD, Acetyl-CoA carboxylase beta subunit (COG0777; EC 6.4.1.2): FKL89_RS19350 (WP_156864345.1, 282 aa)
- FabD, Malonyl CoA-acyl carrier protein transacylase (COG0331; EC 2.3.1.39): FKL89_RS08945 (WP_156862426.1, 310 aa)
- FabH, 3-oxoacyl-[acyl-carrier-protein] synthase III (COG0332; EC 2.3.1.41;EC 2.3.1.180): FKL89_RS08940 (WP_156862425.1, 318 aa), FKL89_RS09770 (WP_156862575.1, 378 aa)
- FabG, 3-oxoacyl-[acyl-carrier-protein] reductase (COG1028; EC 1.1.1.100): FKL89_RS01540 (WP_156860966.1, 255 aa), FKL89_RS01965 (WP_156861047.1, 247 aa), FKL89_RS02325 (WP_156861112.1, 264 aa), FKL89_RS04265 (WP_156861598.1, 228 aa), FKL89_RS04375 (WP_156861615.1, 257 aa), FKL89_RS05840 (WP_156861871.1, 250 aa), FKL89_RS08755 (WP_156862394.1, 256 aa), FKL89_RS09000 (WP_238363558.1, 243 aa), FKL89_RS09305 (WP_156862490.1, 271 aa), FKL89_RS11335 (WP_156862857.1, 265 aa), FKL89_RS11440 (WP_156862875.1, 262 aa), FKL89_RS11580 (WP_156862897.1, 242 aa), FKL89_RS11640 (WP_156862909.1, 246 aa), FKL89_RS13385 (WP_156863289.1, 250 aa), FKL89_RS14145 (WP_156863417.1, 256 aa), FKL89_RS14320 (WP_156863451.1, 248 aa), FKL89_RS15050 (WP_156863578.1, 250 aa), FKL89_RS15610 (WP_156863676.1, 667 aa), FKL89_RS15685 (WP_156863690.1, 252 aa), FKL89_RS15855 (WP_156863722.1, 245 aa), FKL89_RS16825 (WP_156863891.1, 246 aa), FKL89_RS17810 (WP_156864071.1, 224 aa), FKL89_RS17915 (WP_156864088.1, 253 aa), FKL89_RS18320 (WP_162527579.1, 249 aa), FKL89_RS18700 (WP_238363625.1, 248 aa), FKL89_RS19145 (WP_156864315.1, 262 aa), FKL89_RS19850 (WP_156864437.1, 264 aa)
- FabA, 3-hydroxymyristoyl/3-hydroxydecanoyl-[acyl carrier protein] dehydratase (COG0764; EC 4.2.1.59): FKL89_RS08260 (WP_156862307.1, 156 aa)
- FabI, Enoyl-[acyl-carrier-protein] reductase (COG0623; EC 1.3.1.9): FKL89_RS02105 (WP_156861070.1, 268 aa)
- FabB, 3-oxoacyl-[acyl-carrier-protein] synthase (COG0304; EC 2.3.1.41): FKL89_RS09010 (WP_156862439.1, 414 aa)
- PaaJ, Acetyl-CoA acetyltransferase (COG0183; EC 2.3.1.9): FKL89_RS07885 (WP_156862239.1, 400 aa), FKL89_RS10370 (WP_156862686.1, 394 aa), FKL89_RS11355 (WP_156862861.1, 391 aa), FKL89_RS17815 (WP_156864072.1, 393 aa), FKL89_RS19585 (WP_156864389.1, 432 aa)
- FadB, 3-hydroxyacyl-CoA dehydrogenase (COG1250; EC 1.1.1.35): FKL89_RS03845 (WP_156861494.1, 283 aa), FKL89_RS09955 (WP_156862608.1, 506 aa), FKL89_RS11365 (WP_156862863.1, 697 aa), FKL89_RS19580 (WP_156864388.1, 647 aa)
- CaiD, Enoyl-CoA hydratase/carnithine racemase (COG1024; EC 4.2.1.17;EC 4.2.1.149): FKL89_RS02145 (WP_156861078.1, 368 aa), FKL89_RS09275 (WP_238363565.1, 277 aa), FKL89_RS09315 (WP_156862492.1, 284 aa), FKL89_RS09960 (WP_156862609.1, 261 aa), FKL89_RS10005 (WP_156862618.1, 261 aa), FKL89_RS11365 (WP_156862863.1, 697 aa), FKL89_RS12855 (WP_156863195.1, 558 aa), FKL89_RS13050 (WP_156864694.1, 271 aa), FKL89_RS13540 (WP_156863317.1, 257 aa), FKL89_RS16650 (WP_156863860.1, 258 aa), FKL89_RS17780 (WP_156864066.1, 262 aa), FKL89_RS18025 (WP_156864108.1, 245 aa), FKL89_RS19580 (WP_156864388.1, 647 aa)
- CaiA, Acyl-CoA dehydrogenase (COG1960; EC 1.3.99.-): FKL89_RS05815 (WP_156861866.1, 596 aa), FKL89_RS06280 (WP_156861949.1, 395 aa), FKL89_RS09320 (WP_156862493.1, 397 aa), FKL89_RS11345 (WP_156862859.1, 661 aa), FKL89_RS13080 (WP_156863230.1, 600 aa), FKL89_RS17530 (WP_156864024.1, 406 aa), FKL89_RS17800 (WP_156864070.1, 383 aa), FKL89_RS17830 (WP_156864075.1, 387 aa), FKL89_RS18845 (WP_156864258.1, 398 aa), FKL89_RS18850 (WP_156864259.1, 377 aa)
- AcpP, Acyl carrier protein (COG0236): FKL89_RS09005 (WP_156862438.1, 78 aa)

Pathway or system: Fatty acids biosynthesis.
